Pathway: Tyrosine metabolism - Acropora millepora
KEGG pathway amil00350
Organism: Acropora millepora (Eukaryotes > Animals > other Eumetazoa > Cnidarians)
Projected from a reference pathway through KEGG orthologs, so not all of it need apply to this organism.
Class: Metabolism > Amino acid metabolism

Tyrosine degradation, tyrosine => homogentisate (module M00044, complete in this genome):
1. L-Tyrosine <=> 3-(4-Hydroxyphenyl)pyruvate. L-Tyrosine + 2-Oxoglutarate <=> 3-(4-Hydroxyphenyl)pyruvate + L-Glutamate (R00734, EC 2.6.1.1, 2.6.1.5). Catalysed by tyrosine aminotransferase: 114953265, 114954204; aspartate aminotransferase, cytoplasmic: 114967977; aspartate aminotransferase, mitochondrial: 114977218.
2. 3-(4-Hydroxyphenyl)pyruvate => Homogentisate. 3-(4-Hydroxyphenyl)pyruvate + Oxygen <=> Homogentisate + CO2 (R02521, EC 1.13.11.27). Catalysed by 4-hydroxyphenylpyruvate dioxygenase: 114957981.
3. Homogentisate => 4-Maleylacetoacetate. Homogentisate + Oxygen <=> 4-Maleylacetoacetate (R02519, EC 1.13.11.5). Catalysed by homogentisate 1,2-dioxygenase: 114968058.
4. 4-Maleylacetoacetate <=> 4-Fumarylacetoacetate (R03181, EC 5.2.1.2). Catalysed by maleylacetoacetate isomerase: 114956770.
5. 4-Fumarylacetoacetate => Acetoacetate + Fumarate. Acetoacetate + Fumarate <=> 4-Fumarylacetoacetate + H2O (R01364, EC 3.7.1.2). Catalysed by fumarylacetoacetase: 114966406.

Further reactions:
* L-Tyrosine => 3,4-Dihydroxy-L-phenylalanine. L-Tyrosine + Oxygen <=> 3,4-Dihydroxy-L-phenylalanine + H2O (R00731, EC 1.14.18.1). Catalysed by tyrosinase: 114967052, 114972254, 122958068.
* 5,6-Dihydroxyindole => Indole-5,6-quinone. 2 5,6-Dihydroxyindole + Oxygen <=> 2 Indole-5,6-quinone + 2 H2O (R04884, EC 1.14.18.1). Catalysed by tyrosinase: 114967052, 114972254, 122958068.
* Tyramine => 4-Hydroxyphenylacetaldehyde. Tyramine + H2O + Oxygen <=> 4-Hydroxyphenylacetaldehyde + Ammonia + Hydrogen peroxide (R02382, EC 1.4.3.4). Catalysed by monoamine oxidase: 114955345, 114956393, 114965756, 122965300.
* 3-Fumarylpyruvate => Pyruvate + Fumarate. 3-Fumarylpyruvate + H2O <=> Fumarate + Pyruvate (R01085, EC 3.7.1.5). Catalysed by acylpyruvate hydrolase: 114961090, 114961098.
* L-Tyrosine => Dopaquinone. 3,4-Dihydroxy-L-phenylalanine + L-Tyrosine + Oxygen <=> Dopaquinone + 3,4-Dihydroxy-L-phenylalanine + H2O (R02078, EC 1.14.18.1). Catalysed by tyrosinase: 114967052, 114972254, 122958068.
* Dopamine => 3,4-Dihydroxyphenylacetaldehyde. Dopamine + H2O + Oxygen <=> 3,4-Dihydroxyphenylacetaldehyde + Ammonia + Hydrogen peroxide (R04300, EC 1.4.3.4). Catalysed by monoamine oxidase: 114955345, 114956393, 114965756, 122965300.
* 3-Methoxytyramine => 3-Methoxy-4-hydroxyphenylacetaldehyde. 3-Methoxytyramine + H2O + Oxygen <=> 3-Methoxy-4-hydroxyphenylacetaldehyde + Hydrogen peroxide + Ammonia (R04890, EC 1.4.3.4). Catalysed by monoamine oxidase: 114955345, 114956393, 114965756, 122965300.
* L-Noradrenaline => 3,4-Dihydroxymandelaldehyde. L-Noradrenaline + H2O + Oxygen <=> 3,4-Dihydroxymandelaldehyde + Ammonia + Hydrogen peroxide (R02532, EC 1.4.3.4). Catalysed by monoamine oxidase: 114955345, 114956393, 114965756, 122965300.
* L-Normetanephrine => 3-Methoxy-4-hydroxyphenylglycolaldehyde. L-Normetanephrine + H2O + Oxygen <=> 3-Methoxy-4-hydroxyphenylglycolaldehyde + Ammonia + Hydrogen peroxide (R04893, EC 1.4.3.4). Catalysed by monoamine oxidase: 114955345, 114956393, 114965756, 122965300.
* L-Adrenaline => 3,4-Dihydroxymandelaldehyde. L-Adrenaline + H2O + Oxygen <=> 3,4-Dihydroxymandelaldehyde + Methylamine + Hydrogen peroxide (R02919, EC 1.4.3.4). Catalysed by monoamine oxidase: 114955345, 114956393, 114965756, 122965300.
* L-Metanephrine => 3-Methoxy-4-hydroxyphenylglycolaldehyde. L-Metanephrine + H2O + Oxygen <=> 3-Methoxy-4-hydroxyphenylglycolaldehyde + Hydrogen peroxide + Methylamine (R04894, EC 1.4.3.4). Catalysed by monoamine oxidase: 114955345, 114956393, 114965756, 122965300.
* 3,4-Dihydroxyphenylethyleneglycol <=> 3,4-Dihydroxymandelaldehyde. 3,4-Dihydroxyphenylethyleneglycol + NAD+ <=> 3,4-Dihydroxymandelaldehyde + NADH + H+ (R04880, EC 1.1.1.1). Catalysed by S-(hydroxymethyl)glutathione dehydrogenase / alcohol dehydrogenase: 114972821.

Modules complete in this genome:
* Tyrosine degradation, tyrosine => homogentisate (M00044)
